(R,R)-butane-2,3-diol biosynthesis in Aeromonas hydrophila subsp. hydrophila ATCC 7966

Class: Polyol metabolism. Proteins placed by automatic annotation (unreviewed entries).

Sub-pathway: (R,R)-butane-2,3-diol from pyruvate
Step 2 of 3: acetolactate decarboxylase (EC 4.1.1.5). Genes: budA (AHA_1125, A0KHB5)
  (2S)-2-acetolactate + H(+) = (R)-acetoin + CO2 [RHEA:21580]
